Pyridoxal 5'-phosphate salvage pathway

Organism: Triticum dicoccoides
Source: Plant Reactome R-TDI-1119534; GO: pyridoxal 5'-phosphate salvage (GO:0009443)

Inferred computationally, by protein orthology, from the curated rice pathway; names of forms and residue numbers follow that pathway's proteins.

Part of: Cofactor biosyntheses

Steps, following the curated links (steps without a link are placed after those that make their inputs):

Step 1. ATP+pyridoxamine->ADP+pyridoxamine 5'-phosphate
Inputs: ATP + PXA
Outputs: PXAP + ADP
Compartment: cytosol
Enzyme or catalyst: Homologues of pyridoxal kinase (LOC_OS12G40830.1), pyridoxal kinase activity (EC 2.7.1.35)
Where:
  PXA = pyridoxamine
  PXAP = pyridoxamine 5'-phosphate
  Homologues of pyridoxal kinase (LOC_OS12G40830.1) = any of SOS4, TRIDC5BG010670
Followed by: step 2

Step 2. Pyridoxamine-phosphate oxidase
Inputs: PXAP + H2O + O2
Outputs: H2O2 + NH3 + PXLP
Compartment: cytosol
Enzyme or catalyst: pyridoxal 5'-phosphate synthase, pyridoxamine phosphate oxidase activity (EC 1.4.3.5)
Where:
  PXLP = pyridoxal 5'-phosphate(2-)
  pyridoxal 5'-phosphate synthase = any of Homologues of pyridoxamine 5'-phosphate oxidase family protein (LOC_OS03G02450.1), Homologues of pyridoxamine 5'-phosphate oxidase family protein (LOC_OS10G23120.1)
  Homologues of pyridoxamine 5'-phosphate oxidase family protein (LOC_OS03G02450.1) = any of TRIDC4BG060120, TRIDC5AG075020, TRIDC5AG074870, TRIDC4BG060300
  Homologues of pyridoxamine 5'-phosphate oxidase family protein (LOC_OS10G23120.1) = any of TRIDC6AG035910, TRIDC6BG042630

Step 3. pyridoxal 5'-phosphate synthase
Inputs: PDXP + O2
Outputs: H2O2 + PXLP
Compartment: cytosol
Enzyme or catalyst: pyridoxal 5'-phosphate synthase, pyridoxamine phosphate oxidase activity (EC 1.4.3.5)
Where:
  PDXP = pyridoxine 5'-phosphate

Step 4. Pyridoxal kinase
Inputs: ATP + PXL
Outputs: ADP + PXLP
Compartment: cytosol
Enzyme or catalyst: Homologues of pyridoxal kinase (LOC_OS12G40830.1), pyridoxal kinase activity (EC 2.7.1.35)
Where:
  PXL = pyridoxal

Participating genes (8): SOS4, TRIDC4BG060120, TRIDC4BG060300, TRIDC5AG074870, TRIDC5AG075020, TRIDC5BG010670, TRIDC6AG035910, TRIDC6BG042630